EMBL GEMs Desulfovibrio mexicanus DSM 13116: Vitamins and Cofactor Biosynthesis
Organism: Desulfovibrio mexicanus DSM 13116
8 reactions and 6 genes.
The model file names no subsystems; reactions are grouped by the subsystem or pathway that their identifiers have in BiGG, VMH, KEGG or MetaCyc, so a group may be only a fragment of its pathway.

1. Futalosine synthase (FUTS)
   Chorismate + H+ + IMP + Phosphoenolpyruvate -> CO2 + 2 Phosphate + Pyruvate + Futalosine  (cytosol)
   Genes: WP_089271600.1

2. Futalosine hydrolase (FUTH), EC 3.2.2.26
   H2O + Futalosine -> Hypoxanthine + De-hypoxanthine futalosine  (cytosol)

3. Dehypoxanthinylfutalosine cyclase (DHXFUTC)
   2 S-Adenosyl-L-methionine + 2 Flavodoxin reduced + De-hypoxanthine futalosine -> 2 5'-Deoxyadenosine + 2 Flavodoxin semi oxidized + 2 L-Methionine + Cyclic de-hypoxanthine futalosine  (cytosol)
   Genes: WP_089272243.1

4. 1,4-dihydroxy-6-naphthoate synthase (DHNAS)
   Cyclic de-hypoxanthine futalosine -> 1,4-Dihydroxy-2-naphthoate + D-Glyceraldehyde  (cytosol)
   Genes: WP_089272241.1

5. 5,10-methylenetetrahydrofolate reductase (FADH2) (MTHFR), EC 1.7.99.5
   Flavin adenine dinucleotide reduced + H+ + 5,10-Methylenetetrahydrofolate -> 5-Methyltetrahydrofolate + Flavin adenine dinucleotide oxidized  (cytosol)

6. Phosphopantothenate-cysteine ligase (PPNCL), EC 6.3.2.5
   D-4'-Phosphopantothenate + CTP + L-Cysteine -> N-((R)-4-Phosphopantothenoyl)-L-cysteine + CDP + H+ + Phosphate  (cytosol)
   Genes: WP_089273537.1

7. Oxygen Independent coproporphyrinogen-III oxidase (CPPPGOAN2)
   2 S-Adenosyl-L-methionine + Coproporphyrinogen III + 2 Nicotinamide adenine dinucleotide phosphate - reduced + 2 Ferredoxin (oxidized form 4:2) -> 2 CO2 + 2 5'-Deoxyadenosine + 2 H+ + 2 L-Methionine + 2 Nicotinamide adenine dinucleotide phosphate + Protoporphyrinogen IX + 2 Ferredoxin (reduced form 4:2)  (cytosol)
   Genes: WP_089275262.1

8. 2C-methyl-D-erythritol 2,4 cyclodiphosphate dehydratase (MECDPDH4)
   2-C-methyl-D-erythritol 2,4-cyclodiphosphate + H+ + Ferredoxin (reduced form 4:2) -> 1-hydroxy-2-methyl-2-(E)-butenyl 4-diphosphate + H2O + Ferredoxin (oxidized form 4:2)  (cytosol)
   Genes: WP_089274901.1

Genes: WP_089275262.1, WP_089272241.1, WP_089272243.1, WP_089271600.1, WP_089274901.1, WP_089273537.1